# Fructose and mannose metabolism - Borrelia coriaceae
KEGG pathway bcoi00051
Organism: Borrelia coriaceae (Prokaryotes > Bacteria > Spirochaetota > Borrelia)
Genes are placed on KEGG's reference pathway by orthology. The organism may not use every step.
Only part of this genome's gene assignments is listed here.
Class: Metabolism > Carbohydrate metabolism

Reactions:
  D-Fructose 6-phosphate <=> D-Mannose 6-phosphate. D-Mannose 6-phosphate <=> D-Fructose 6-phosphate (R00772, EC 5.3.1.8). Catalysed by mannose-6-phosphate isomerase: manA (bcCo53_000397).
  D-Fructose 6-phosphate => D-Fructose 1,6-bisphosphate. ATP + D-Fructose 6-phosphate <=> ADP + D-Fructose 1,6-bisphosphate (R00756, EC 2.7.1.11). Catalysed by 6-phosphofructokinase 1: bcCo53_000730.
  D-Fructose 6-phosphate <=> D-Fructose 1,6-bisphosphate. Diphosphate + D-Fructose 6-phosphate <=> Orthophosphate + D-Fructose 1,6-bisphosphate (R00764, EC 2.7.1.90). Catalysed by diphosphate-dependent phosphofructokinase: bcCo53_000021.
  D-Fructose 1,6-bisphosphate <=> D-Glyceraldehyde 3-phosphate. D-Fructose 1,6-bisphosphate <=> Glycerone phosphate + D-Glyceraldehyde 3-phosphate (R01068, EC 4.1.2.13). Catalysed by fructose-bisphosphate aldolase, class II: fbaA (bcCo53_000439).
  D-Glyceraldehyde 3-phosphate <=> Glycerone phosphate (R01015, EC 5.3.1.1). Catalysed by triosephosphate isomerase (TIM): bcCo53_000054.
  D-Fructose 1-phosphate <=> Glycerone phosphate + D-Glyceraldehyde (R02568, EC 4.1.2.13). Catalysed by fructose-bisphosphate aldolase, class II: fbaA.
  D-Fructose 1-phosphate => D-Fructose 1,6-bisphosphate. ATP + D-Fructose 1-phosphate <=> ADP + D-Fructose 1,6-bisphosphate (R13203, EC 2.7.1.56). Catalysed by 1-phosphofructokinase: pfkB (bcCo53_000631).
  D-Fructose => D-Fructose 1-phosphate. Protein N(pi)-phospho-L-histidine + D-Fructose <=> Protein histidine + D-Fructose 1-phosphate (R03232, EC 2.7.1.202). Catalysed by fructose PTS system EIIBC or EIIC component: bcCo53_000630.
